A KEGG organism pathway
Organism: Corynebacterium stationis (Prokaryotes > Bacteria > Actinomycetota > Corynebacterium)
Projected from a reference pathway through KEGG orthologs, so not all of it need apply to this organism.

Reaction sequence 1:
Step 1: Acetyl-CoA <=> Acetyl phosphate. Acetyl-CoA + Orthophosphate <=> CoA + Acetyl phosphate (R00230, EC 2.3.1.8). Catalysed by phosphate acetyltransferase: CSTAT_11690.
Step 2: Acetyl phosphate <=> Acetate. ATP + Acetate <=> ADP + Acetyl phosphate (R00315, EC 2.7.2.1). Catalysed by acetate kinase: CSTAT_11685.

The pathway described above: Taurine and hypotaurine metabolism - Corynebacterium stationis
KEGG pathway csta00430
Class: Metabolism > Metabolism of other amino acids

Modules complete in this genome:
Phosphate acetyltransferase-acetate kinase pathway, acetyl-CoA => acetate (M00579)
